Cyclin-dependent kinase 4 (Cdk4, UniProt P35426)

Organism: Rattus norvegicus
EC: 2.7.11.22

Regulation:
CDC2-PCNA-CCNB1-GADD45B complex activates (+) [G1/S-specific cyclin-D1:Cyclin-dependent kinase 4:Proliferating cell nuclear antigen]
Proliferating cell nuclear antigen activates (+) [G1/S-specific cyclin-D1:Cyclin-dependent kinase 4:Proliferating cell nuclear antigen]
[G1/S-specific cyclin-D1:Cyclin-dependent kinase 4:Proliferating cell nuclear antigen] activates (+) [Retinoblastoma-associated protein:Transcription factor E2F1]

Function:
Ser/Thr-kinase component of cyclin D-CDK4 (DC) complexes that phosphorylate and inhibit members of the retinoblastoma (RB) protein family including RB1 and regulate the cell-cycle during G(1)/S transition. Phosphorylation of RB1 allows dissociation of the transcription factor E2F from the RB/E2F complexes and the subsequent transcription of E2F target genes which are responsible for the progression through the G(1) phase. Hypophosphorylates RB1 in early G(1) phase. Cyclin D-CDK4 complexes are major integrators of various mitogenenic and antimitogenic signals. Also phosphorylates SMAD3 in a cell-cycle-dependent manner and represses its transcriptional activity. Component of the ternary complex, cyclin D/CDK4/CDKN1B, required for nuclear translocation and activity of the cyclin D-CDK4 complex (By similarity).